Organism: Medicago truncatula
Source: MapMan bin assignment (PLAZA 5.0)

NdhA-specific mRNA splicing factor (1):
Medtr1g112240

Factor (1):
Medtr2g011720

Factor (1):
Medtr3g064070

Cpn60 chaperonin heterodimer (4):
Medtr1g017380, Medtr1g017390, Medtr4g057970, Medtr4g084130

Factor (1):
Medtr1g101400

Factor (1):
Medtr1g031740

Factor (1):
Medtr4g116350

Factor (2):
Medtr6g015250, Medtr6g015275

Factor (1):
Medtr6g032880

Factor (1):
Medtr2g082930

Factor (2):
Medtr3g079820, Medtr3g079783

MapMan bin: Photosynthesis > photophosphorylation > chlororespiration > NADH dehydrogenase-like (NDH) complex > assembly and maintenance
Identifier: 1.1.8.1.6
Parent bin: Photosynthesis > photophosphorylation > chlororespiration > NADH dehydrogenase-like (NDH) complex
Child terms with annotated genes: Photosynthesis > photophosphorylation > chlororespiration > NADH dehydrogenase-like (NDH) complex > assembly and maintenance > ndhA-specific mRNA splicing factor (1); Photosynthesis > photophosphorylation > chlororespiration > NADH dehydrogenase-like (NDH) complex > assembly and maintenance > assembly factor (CRR9) (1); Photosynthesis > photophosphorylation > chlororespiration > NADH dehydrogenase-like (NDH) complex > assembly and maintenance > assembly factor (PQL3) (1); Photosynthesis > photophosphorylation > chlororespiration > NADH dehydrogenase-like (NDH) complex > assembly and maintenance > Cpn60 chaperonin heterodimer (4); Photosynthesis > photophosphorylation > chlororespiration > NADH dehydrogenase-like (NDH) complex > assembly and maintenance > assembly factor (CRR1) (1); Photosynthesis > photophosphorylation > chlororespiration > NADH dehydrogenase-like (NDH) complex > assembly and maintenance > assembly factor (CRR3) (1); Photosynthesis > photophosphorylation > chlororespiration > NADH dehydrogenase-like (NDH) complex > assembly and maintenance > assembly factor (CRR6) (1); Photosynthesis > photophosphorylation > chlororespiration > NADH dehydrogenase-like (NDH) complex > assembly and maintenance > assembly factor (CRR7) (2); Photosynthesis > photophosphorylation > chlororespiration > NADH dehydrogenase-like (NDH) complex > assembly and maintenance > assembly factor (NDF5) (1); Photosynthesis > photophosphorylation > chlororespiration > NADH dehydrogenase-like (NDH) complex > assembly and maintenance > assembly factor (CRR41) (1); Photosynthesis > photophosphorylation > chlororespiration > NADH dehydrogenase-like (NDH) complex > assembly and maintenance > assembly factor (CRR42) (2)
